A KEGG organism pathway
Organism: Psychrobacter raelei (Prokaryotes > Bacteria > other Gammaproteobacteria > Psychrobacter)
The steps and any description are KEGG's general ones. This genome's genes are matched to them by orthology.
Only part of this genome's gene assignments is listed here.

[Genes]
  ppk1 (MN210_11400): polyphosphate kinase [K00937; EC 2.7.4.1]
  pnp (MN210_01075): polyribonucleotide nucleotidyltransferase [K00962; EC 2.7.7.8]
  pcnB (MN210_14660): poly(A) polymerase [K00970; EC 2.7.7.19]
  eno (MN210_11335): enolase 1/2/3 [K01689; EC 4.2.1.11]
  rho (MN210_15900): transcription termination factor Rho [K03628]
  hfq (MN210_05640): host factor-I protein [K03666]
  dnaK (MN210_16295): molecular chaperone DnaK [K04043]
  groL (MN210_04380): chaperonin GroEL [K04077; EC 5.6.1.7]
  rnr (MN210_17140): ribonuclease R [K12573; EC 3.1.13.1]
  ppk2 (MN210_02150): polyphosphate kinase [K22468; EC 2.7.4.34]

The pathway described above: RNA degradation - Psychrobacter raelei
KEGG pathway prae03018
Class: Genetic Information Processing > Folding, sorting and degradation
